L-threonine biosynthesis in Verminephrobacter eiseniae EF01-2

Class: Amino-acid biosynthesis. Proteins placed by automatic annotation (unreviewed entries).

Sub-pathway: L-threonine from L-aspartate
Step 1 of 5: aspartate kinase (EC 2.7.2.4). Genes: Veis_4940 (A1WSM0)
  L-aspartate + ATP = 4-phospho-L-aspartate + ADP [RHEA:23776]
Step 2 of 5: aspartate-semialdehyde dehydrogenase (EC 1.2.1.11). Genes: Veis_4872 (A1WSF5)
  L-aspartate 4-semialdehyde + phosphate + NADP(+) = 4-phospho-L-aspartate + NADPH + H(+) [RHEA:24284]
Step 4 of 5: homoserine kinase (EC 2.7.1.39). Genes: thrB (Veis_1843, A1WIY9)
  L-homoserine + ATP = O-phospho-L-homoserine + ADP + H(+) [RHEA:13985]

Not placed at a step:
Other members. Genes: Veis_2663 (A1WL99)
